Chorismate biosynthesis in Nocardioides anomalus

Class: Metabolic intermediate biosynthesis. Proteins placed by automatic annotation (unreviewed entries).

Sub-pathway: chorismate from D-erythrose 4-phosphate and phosphoenolpyruvate
Step 1 of 7: 3-deoxy-7-phosphoheptulonate synthase (EC 2.5.1.54). Genes: G5V58_07005 (A0A6G6WBZ2)
  D-erythrose 4-phosphate + phosphoenolpyruvate + H2O = 7-phospho-2-dehydro-3-deoxy-D-arabino-heptonate + phosphate [RHEA:14717]
Step 2 of 7: 3-dehydroquinate synthase (EC 4.2.3.4). Genes: aroB (G5V58_12620, A0A6G6WEB9)
  7-phospho-2-dehydro-3-deoxy-D-arabino-heptonate = 3-dehydroquinate + phosphate [RHEA:21968]
Step 3 of 7: 3-dehydroquinate dehydratase (EC 4.2.1.10). Genes: aroQ (G5V58_12615, A0A6G6WE64)
  3-dehydroquinate = 3-dehydroshikimate + H2O [RHEA:21096]
Step 5 of 7: shikimate kinase (EC 2.7.1.71). Genes: aroK (G5V58_12625, A0A6G6WKT0)
  shikimate + ATP = 3-phosphoshikimate + ADP + H(+) [RHEA:13121]
Step 6 of 7: 3-phosphoshikimate 1-carboxyvinyltransferase (EC 2.5.1.19). Genes: aroA (G5V58_14900, A0A6G6WFA4)
  3-phosphoshikimate + phosphoenolpyruvate = 5-O-(1-carboxyvinyl)-3-phosphoshikimate + phosphate [RHEA:21256]
Step 7 of 7: chorismate synthase (EC 4.2.3.5). Genes: aroC (G5V58_12630, A0A6G6WLK4)
  5-O-(1-carboxyvinyl)-3-phosphoshikimate = chorismate + phosphate [RHEA:21020]
